Protein pupylation in Gordonia oryzae

Class: Protein modification. Proteins placed by automatic annotation (unreviewed entries).

Other members. Genes: pafA (EF294_01480, A0A3N4GTZ2)
